# alpha-Linolenic acid metabolism - Halobacterium salinarum NRC-1
KEGG pathway hal00592
Organism: Halobacterium salinarum NRC-1 (Prokaryotes > Archaea > Methanobacteriota > Halobacterium)
Derived from the reference map by orthology, which does not show that the pathway is active here.
Class: Metabolism > Lipid metabolism

## Reactions
* 3-Oxo-OPC8-CoA => OPC6-CoA. OPC6-CoA + Acetyl-CoA <=> CoA + 3-Oxo-OPC8-CoA (R07891, EC 2.3.1.16). Catalysed by acetyl-CoA acyltransferase: aca (VNG_2063G).
* 3-Oxo-OPC6-CoA => OPC4-CoA. OPC4-CoA + Acetyl-CoA <=> CoA + 3-Oxo-OPC6-CoA (R07895, EC 2.3.1.16). Catalysed by acetyl-CoA acyltransferase: aca.
* 3-Oxo-OPC4-CoA => (+)-7-Isojasmonic acid CoA. (+)-7-Isojasmonic acid CoA + Acetyl-CoA <=> CoA + 3-Oxo-OPC4-CoA (R07899, EC 2.3.1.16). Catalysed by acetyl-CoA acyltransferase: aca.
